One subsystem of EMBL GEMs Thiothrix eikelboomii ATCC 49788, a genome-scale metabolic model of Thiothrix eikelboomii ATCC 49788: 7 reactions and 8 genes.
The model file names no subsystems; reactions are grouped by the subsystem or pathway that their identifiers have in BiGG, VMH, KEGG or MetaCyc, so a group may be only a fragment of its pathway.

reaction | equation | compartment | EC | gene rule | PMID
Isocitrate lyase | Isocitrate → Glyoxylate + Succinate | cytosol | 4.1.3.1 | WP_078920954.1 | -
Malate synthase | Acetyl-CoA + Glyoxylate + H2O → CoA + H+ + L-Malate | cytosol | 2.3.3.9 | WP_078923270.1 | -
Malic enzyme (NADP) | L-Malate + NADP+ → CO2 + NADPH + Pyruvate | cytosol | 1.1.1.40 | WP_078923448.1 | -
Inorganic diphosphatase | H2O + Diphosphate → H+ + 2 Phosphate | cytosol | 3.6.1.1 | WP_078920729.1 or WP_078921035.1 or WP_078921258.1 | -
Inorganic triphosphatase | H2O + Inorganic triphosphate → H+ + Phosphate + Diphosphate | cytosol | 3.6.1.25 | WP_078920729.1 or WP_078921258.1 | -
Phosphoenolpyruvate carboxylase | CO2 + H2O + Phosphoenolpyruvate → H+ + Oxaloacetate + Phosphate | cytosol | 4.1.1.31 | WP_078920654.1 | -
Phosphoenolpyruvate carboxykinase | ATP + Oxaloacetate → ADP + CO2 + Phosphoenolpyruvate | cytosol | 4.1.1.49 | WP_078924168.1 | -

Subsystem: Anaplerotic Reactions